A KEGG organism pathway
Organism: Halopiger xanaduensis (Prokaryotes > Archaea > Methanobacteriota > Halopiger)
Genes are placed on KEGG's reference pathway by orthology. The organism may not use every step.

Interactions and regulation (reference wiring, genes placed by orthology)
* Key: -> activation, -| inhibition, => induced expression, =| repressed expression, --- binding, -+- dissociation, ..> indirect effect, -/- lost interaction, ... state change.
* Orthophosphate is linked to the complex of Halxa_2810 [pstB]/Halxa_4304 [pstB] + Halxa_2811 [pstA]/Halxa_4303 [pstA] + Halxa_2812 [pstC]/Halxa_4302 [pstC] + Halxa_2813 [pstS]/Halxa_2839 [pstS]/Halxa_4301 [pstS] (relation type not given)
* Molybdate/Tungstate is linked to the complex of Halxa_3201 [wtpB] + Halxa_3202 [wtpA] (relation type not given)
* Tungstate is linked to the complex of Halxa_4192 [tupC] + Halxa_4193 [tupB] + Halxa_4194 [tupA] (relation type not given)
* Orthophosphoric monoester is linked to the complex of Halxa_1140 [phnC]/Halxa_3883 [phnC] + Halxa_1141 [phnE]/Halxa_3881 [phnE]/Halxa_3882 [phnE] + Halxa_1139 [phnD]/Halxa_3884 [phnD] (relation type not given)
* Spermidine/Putrescine is linked to the complex of Halxa_0807 [potA] + Halxa_0808 [potB] + Halxa_0809 [potC] + Halxa_0806 [potD] (relation type not given)
* Thiamine is linked to the complex of Halxa_0705 [thiQ] + Halxa_0706 [thiP] + Halxa_0707 [thiB]/Halxa_1431 [thiB] (relation type not given)
* Fe3+ is linked to the complex of Halxa_3711 [afuC] + Halxa_2047 [afuB] + Halxa_2046 [afuA] (relation type not given)
* Maltose/Maltodextrin is linked to Halxa_0357 [msmX] group (Halxa_0357 [msmX], Halxa_0406 [msmX], Halxa_3333 [msmX], Halxa_3370 [msmX], Halxa_3789 [msmX], Halxa_3987 [msmX], Halxa_4052 [msmX], Halxa_4126 [msmX]) (relation type not given)
* Galactose oligosaccharide/Cyclomaltodextrin/Maltodextrin is linked to the complex of Halxa_0357 [msmX] group + Halxa_4130 [ganQ] + Halxa_4129 [ganP] + Halxa_4128 [cycB] (relation type not given)
* L-Valine/L-Leucine/L-Isoleucine is linked to Halxa_3602 [livK] (relation type not given)
* Melibiose/Raffinose/Isomaltotriose is linked to Halxa_0357 [msmX] group (relation type not given)
* Mannitol/D-Sorbitol is linked to Halxa_0357 [msmX] group (relation type not given)
* Sucrose/Maltose/alpha,alpha-Trehalose is linked to Halxa_0357 [msmX] group (relation type not given)
* alpha,alpha-Trehalose/Maltose is linked to the complex of Halxa_0354 [thuG] group (Halxa_0354 [thuG], Halxa_0405 [thuG], Halxa_3371 [thuG], Halxa_4053 [thuG]) + Halxa_0355 [thuF] group (Halxa_0355 [thuF], Halxa_0404 [thuF], Halxa_3372 [thuF], Halxa_4054 [thuF]) + Halxa_0356 [thuE] group (Halxa_0356 [thuE], Halxa_0403 [thuE], Halxa_3373 [thuE], Halxa_4055 [thuE]) (relation type not given)
* Cellobiose is linked to Halxa_0357 [msmX] group (relation type not given)
* alpha-1,5-L-Arabinobiose/alpha-1,5-L-Arabinotriose/alpha-1,5-L-Arabinotetraose is linked to Halxa_0357 [msmX] group (relation type not given)
* Chitobiose is linked to Halxa_0357 [msmX] group (relation type not given)
* D-Glucose/D-Mannose is linked to the complex of Halxa_0357 [msmX] group + Halxa_3332 [gtsC] + Halxa_3331 [gtsB] + Halxa_2101 [gtsA]/Halxa_3330 [gtsA] (relation type not given)
* Adenosine/Inosine/Uridine is linked to the complex of Halxa_2767 [bmpA] + Halxa_2770 [nupC] + Halxa_2768 [nupA] + Halxa_2769 [nupB] (relation type not given)
* Zinc cation is linked to the complex of Halxa_0070 [znuC]/Halxa_2040 [znuC]/Halxa_3219 [znuC] + Halxa_0071 [znuB]/Halxa_2041 [znuB]/Halxa_3218 [znuB] + Halxa_0069 [znuA]/Halxa_2038 [znuA]/Halxa_3220 [znuA] (relation type not given)
* AI-2/D-Ribose/D-Xylose is linked to Halxa_3797 [rbsA] (relation type not given)
* Biotin is linked to the complex of Halxa_2406 [bioN] + Halxa_2407 [bioM] + Halxa_2408 [bioY] (relation type not given)
* Biotin is linked to the complex of Halxa_0473 [ecfT] + Halxa_2408 [bioY] (relation type not given)
* sn-Glycerol 3-phosphate is linked to the complex of Halxa_2299 [ugpC] + Halxa_2298 [ugpE] + Halxa_2297 [ugpA] + Halxa_2296 [ugpB] (relation type not given)

Genes
* Halxa_4194: ABC-type tungstate transport system permease component-like protein [K05772]
* Halxa_4193: ABC-type transporter, integral membrane subunit [K05773]
* Halxa_4192: Phosphate-transporting ATPase [K06857; EC 7.3.2.6]
* Halxa_3202: extracellular solute-binding protein family 1 [K15495]
* Halxa_3201: NifC-like ABC-type porter [K15496]
* Halxa_2046: extracellular solute-binding protein family 1 [K02012]
* Halxa_2047: ABC-type transporter, integral membrane subunit [K02011]
* Halxa_3711: Fe(3+)-transporting ATPase [K02010; EC 7.2.2.7]
* Halxa_0707: ABC transporter, periplasmic binding protein, thiB subfamily [K02064]
* Halxa_1431: ABC transporter, periplasmic binding protein, thiB subfamily [K02064]
* Halxa_0706: ABC-type transporter, integral membrane subunit [K02063]
* Halxa_0705: Polyamine-transporting ATPase [K02062; EC 7.6.2.15]
* Halxa_0806: extracellular solute-binding protein family 1 [K11069]
* Halxa_0809: ABC-type transporter, integral membrane subunit [K11070]
* Halxa_0808: ABC-type transporter, integral membrane subunit [K11071]
* Halxa_0807: Polyamine-transporting ATPase [K11072; EC 7.6.2.11]
* Halxa_0357: Glycerol-3-phosphate-transporting ATPase [K10112; EC 7.5.2.-]
* Halxa_0406: Glycerol-3-phosphate-transporting ATPase [K10112; EC 7.5.2.-]
* Halxa_3333: Glycerol-3-phosphate-transporting ATPase [K10112; EC 7.5.2.-]
* Halxa_3370: Glycerol-3-phosphate-transporting ATPase [K10112; EC 7.5.2.-]
* Halxa_3789: Glycerol-3-phosphate-transporting ATPase [K10112; EC 7.5.2.-]
* Halxa_3987: Glycerol-3-phosphate-transporting ATPase [K10112; EC 7.5.2.-]
* Halxa_4052: Glycerol-3-phosphate-transporting ATPase [K10112; EC 7.5.2.-]
* Halxa_4126: Glycerol-3-phosphate-transporting ATPase [K10112; EC 7.5.2.-]
* Halxa_4128: extracellular solute-binding protein family 1 [K15770]
* Halxa_4129: ABC-type transporter, integral membrane subunit [K15771]
* Halxa_4130: ABC-type transporter, integral membrane subunit [K15772]
* Halxa_0356: extracellular solute-binding protein family 1 [K10236]
* Halxa_0403: extracellular solute-binding protein family 1 [K10236]
* Halxa_3373: extracellular solute-binding protein family 1 [K10236]
* Halxa_4055: extracellular solute-binding protein family 1 [K10236]
* Halxa_0355: ABC-type transporter, integral membrane subunit [K10237]
* Halxa_0404: ABC-type transporter, integral membrane subunit [K10237]
* Halxa_3372: ABC-type transporter, integral membrane subunit [K10237]
* Halxa_4054: ABC-type transporter, integral membrane subunit [K10237]
* Halxa_0354: ABC-type transporter, integral membrane subunit [K10238]
* Halxa_0405: ABC-type transporter, integral membrane subunit [K10238]
* Halxa_3371: ABC-type transporter, integral membrane subunit [K10238]
* Halxa_4053: ABC-type transporter, integral membrane subunit [K10238]
* Halxa_2767: basic membrane lipoprotein [K07335]
* Halxa_2769: ABC-type transporter, integral membrane subunit [K23535]
* Halxa_2770: ABC-type transporter, integral membrane subunit [K23536]
* Halxa_2768: Monosaccharide-transporting ATPase [K23537]
* Halxa_2101: extracellular solute-binding protein family 1 [K17315]
* Halxa_3330: extracellular solute-binding protein family 1 [K17315]
* Halxa_3331: ABC-type transporter, integral membrane subunit [K17316]
* Halxa_3332: ABC-type transporter, integral membrane subunit [K17317]
* Halxa_3797: Monosaccharide-transporting ATPase [K10441; EC 7.5.2.7]
* Halxa_2296: extracellular solute-binding protein family 1 [K05813]
* Halxa_2297: ABC-type transporter, integral membrane subunit [K05814]
* Halxa_2298: ABC-type transporter, integral membrane subunit [K05815]
* Halxa_2299: Glycerol-3-phosphate-transporting ATPase [K05816; EC 7.6.2.10]
* Halxa_2813: ABC-type phosphate transport system, substrate binding protein [K02040]
* Halxa_2839: phosphate ABC transporter periplasmic substrate-binding protein [K02040]
* Halxa_4301: phosphate binding protein [K02040]
* Halxa_2812: phosphate ABC transporter, inner membrane subunit PstC [K02037]
* Halxa_4302: phosphate ABC transporter, inner membrane subunit PstC [K02037]
* Halxa_2811: phosphate ABC transporter, inner membrane subunit PstA [K02038]
* Halxa_4303: phosphate ABC transporter, inner membrane subunit PstA [K02038]
* Halxa_2810: phosphate ABC transporter, ATPase subunit [K02036; EC 7.3.2.1]
* Halxa_4304: phosphate ABC transporter, ATPase subunit [K02036; EC 7.3.2.1]
* Halxa_1139: phosphonate ABC transporter, periplasmic phosphonate-binding protein [K02044]
* Halxa_3884: phosphonate ABC transporter, periplasmic phosphonate-binding protein [K02044]
* Halxa_1141: phosphonate ABC transporter, inner membrane subunit [K02042]
* Halxa_3881: phosphonate ABC transporter, inner membrane subunit [K02042]
* Halxa_3882: phosphonate ABC transporter, inner membrane subunit [K02042]
* Halxa_1140: phosphonate ABC transporter, ATPase subunit [K02041; EC 7.3.2.2]
* Halxa_3883: phosphonate ABC transporter, ATPase subunit [K02041; EC 7.3.2.2]
* Halxa_3602: Extracellular ligand-binding receptor [K01999]
* Halxa_0069: ABC-type metal ion transporter, periplasmic subunit [K09815]
* Halxa_2038: ABC-type metal ion transporter, periplasmic subunit [K09815]
* Halxa_3220: ABC-type metal ion transporter, periplasmic subunit [K09815]
* Halxa_0071: ABC-type transporter, integral membrane subunit [K09816]
* Halxa_2041: ABC-type transporter, integral membrane subunit [K09816]
* Halxa_3218: ABC-type transporter, integral membrane subunit [K09816]
* Halxa_0070: Phosphonate-transporting ATPase [K09817; EC 7.2.2.20]
* Halxa_2040: Phosphonate-transporting ATPase [K09817; EC 7.2.2.20]
* Halxa_3219: Phosphonate-transporting ATPase [K09817; EC 7.2.2.20]
* Halxa_2408: BioY protein [K03523]
* Halxa_2406: ABC-type transporter, integral membrane subunit [K16783]
* Halxa_2407: Polyamine-transporting ATPase [K16784; EC 7.6.2.-]
* Halxa_0473: ABC-type transporter, integral membrane subunit [K16785]
* Halxa_1769: hypothetical protein [K19341]
* Halxa_1767: parallel beta-helix repeat protein [K07218]
* Halxa_1768: Sulfate-transporting ATPase [K19340]
* Halxa_0325: Xenobiotic-transporting ATPase [K11085; EC 7.5.2.6]
* Halxa_2370: Xenobiotic-transporting ATPase [K11085; EC 7.5.2.6]

This pathway is ABC transporters - Halopiger xanaduensis.
KEGG pathway hxa02010
Class: Environmental Information Processing > Membrane transport
